AGORA2 Loktanella vestfoldensis SMR4r: Purine synthesis
Organism: Loktanella vestfoldensis SMR4r
11 reactions and 12 genes.
Reactions are grouped by the subsystem they have in other AGORA2 strains.

- N6-(1,2-Dicarboxyethyl)-AMP <=> AMP + Fumarate in the cytoplasm. adenylsuccinate lyase (EC 4.3.2.2), encoded by LOKVESSMR4R_RS08615.
- (S)-2-[5-Amino-1-(5-phospho-D-ribosyl)imidazole-4-carboxamido]succinate <=> 5-Amino-1-(5-Phospho-D-ribosyl)imidazole-4-carboxamide + Fumarate in the cytoplasm. adenylosuccinate lyase (EC 4.3.2.2), encoded by LOKVESSMR4R_RS08615.
- 10-Formyltetrahydrofolate + 5-Amino-1-(5-Phospho-D-ribosyl)imidazole-4-carboxamide <=> 5-Formamido-1-(5-phospho-D-ribosyl)imidazole-4-carboxamide + 5,6,7,8-Tetrahydrofolate in the cytoplasm. Phosphoribosylaminoimidazolecarboxamide Formyltransferase (EC 2.1.2.3), encoded by LOKVESSMR4R_RS18880 and LOKVESSMR4R_RS18880.
- H2O + IMP <=> 5-Formamido-1-(5-phospho-D-ribosyl)imidazole-4-carboxamide in the cytoplasm. IMP Cyclohydrolase (EC 2.1.2.3, 3.5.4.10), encoded by LOKVESSMR4R_RS18880 and LOKVESSMR4R_RS18880.
- L-glutamine + H2O + 5-Phospho-alpha-D-ribose 1-diphosphate => L-glutamate + Diphosphate + 5-Phospho-beta-D-ribosylamine in the cytoplasm. Glutamine Phosphoribosyldiphosphate Amidotransferase (EC 2.4.2.14), encoded by LOKVESSMR4R_RS05650.
- ATP + Glycine + 5-Phospho-beta-D-ribosylamine => ADP + N1-(5-Phospho-D-ribosyl)glycinamide + H+ + phosphate in the cytoplasm. phosphoribosylglycinamide synthetase (EC 6.3.4.13), encoded by LOKVESSMR4R_RS10160.
- 10-Formyltetrahydrofolate + N1-(5-Phospho-D-ribosyl)glycinamide => N2-Formyl-N1-(5-phospho-D-ribosyl)glycinamide + H+ + 5,6,7,8-Tetrahydrofolate in the cytoplasm. phosphoribosylglycinamide formyltransferase, irreversible (EC 2.1.2.2), encoded by LOKVESSMR4R_RS06530.
- ATP + N2-Formyl-N1-(5-phospho-D-ribosyl)glycinamide + L-glutamine + H2O => ADP + 2-(Formamido)-N1-(5-phospho-D-ribosyl)acetamidine + L-glutamate + H+ + phosphate in the cytoplasm. Phosphoribosylformylglycinamidine Synthase (EC 6.3.5.3), encoded by LOKVESSMR4R_RS06580 and LOKVESSMR4R_RS06075 and LOKVESSMR4R_RS06585.
- ATP + 2-(Formamido)-N1-(5-phospho-D-ribosyl)acetamidine => ADP + 5-amino-1-(5-phospho-D-ribosyl)imidazole + 2 H+ + phosphate in the cytoplasm. phosphoribosylaminoimidazole synthase (EC 6.3.3.1), encoded by LOKVESSMR4R_RS06525.
- 5-amino-1-(5-phospho-D-ribosyl)imidazole + ATP + Bicarbonate => 5-amino-1-(5-phospho-D-ribosyl)imidazole-4-carboxylate + ADP + H+ + phosphate in the cytoplasm. Phosphoribosylaminoimidazole carboxylase (EC 4.1.1.21), encoded by LOKVESSMR4R_RS03145 and LOKVESSMR4R_RS03140.
- 5-amino-1-(5-phospho-D-ribosyl)imidazole-4-carboxylate + L-aspartate + ATP => (S)-2-[5-Amino-1-(5-phospho-D-ribosyl)imidazole-4-carboxamido]succinate + ADP + H+ + phosphate in the cytoplasm. phosphoribosylaminoimidazolesuccinocarboxamide synthase (EC 6.3.2.6), encoded by LOKVESSMR4R_RS06575.

Genes: LOKVESSMR4R_RS08615, LOKVESSMR4R_RS18880, LOKVESSMR4R_RS03145, LOKVESSMR4R_RS03140, LOKVESSMR4R_RS06530, LOKVESSMR4R_RS05650, LOKVESSMR4R_RS10160, LOKVESSMR4R_RS06525, LOKVESSMR4R_RS06575, LOKVESSMR4R_RS06580, LOKVESSMR4R_RS06075, LOKVESSMR4R_RS06585